# Teichoic acid biosynthesis - Heliomicrobium modesticaldum
KEGG pathway hmo00552
Organism: Heliomicrobium modesticaldum (Prokaryotes > Bacteria > Clostridia > Heliomicrobium)
Projected from a reference pathway through KEGG orthologs, so not all of it need apply to this organism.
Class: Metabolism > Glycan biosynthesis and metabolism

[Reactions]
* di-trans,poly-cis-Undecaprenyl diphosphate => di-trans,poly-cis-Undecaprenyl phosphate. di-trans,poly-cis-Undecaprenyl diphosphate + H2O <=> di-trans,poly-cis-Undecaprenyl phosphate + Orthophosphate (R05627, EC 3.6.1.27). Catalysed by undecaprenyl-diphosphatase: HM1_1680.
* UDP-N-acetyl-D-glucosamine + di-trans,poly-cis-Undecaprenyl phosphate => N-Acetyl-alpha-D-glucosaminyl-diphospho-ditrans,octacis-undecaprenol. UDP-N-acetyl-D-glucosamine + di-trans,poly-cis-Undecaprenyl phosphate <=> N-Acetyl-alpha-D-glucosaminyl-diphospho-ditrans,octacis-undecaprenol + UMP (R12859, EC 2.7.8.33). Catalysed by UDP-GlcNAc:undecaprenyl-phosphate/decaprenyl-phosphate GlcNAc-1-phosphate transferase: HM1_1185.
* N-Acetyl-alpha-D-glucosaminyl-diphospho-ditrans,octacis-undecaprenol + UDP-N-acetyl-D-mannosamine => N-Acetyl-beta-D-mannosaminyl-(1->4)-N-acetyl-alpha-D-glucosaminyl-diphospho-ditrans,octacis-undecaprenol. UDP-N-acetyl-D-mannosamine + N-Acetyl-alpha-D-glucosaminyl-diphospho-ditrans,octacis-undecaprenol <=> N-Acetyl-beta-D-mannosaminyl-(1->4)-N-acetyl-alpha-D-glucosaminyl-diphospho-ditrans,octacis-undecaprenol + UDP (R06129, EC 2.4.1.187). Catalysed by N-acetylglucosaminyldiphosphoundecaprenol N-acetyl-beta-D-mannosaminyltransferase: HM1_1123.
* UDP-D-glucose + 1,2-Diacyl-sn-glycerol => beta-Glc-DAG. UDP-D-glucose + 1,2-Diacyl-sn-glycerol <=> UDP + beta-Glc-DAG (R12898, EC 2.4.1.315). Catalysed by processive 1,2-diacylglycerol beta-glucosyltransferase: HM1_2271.
* UDP-D-glucose + beta-Glc-DAG => Glc2-DAG. UDP-D-glucose + beta-Glc-DAG <=> UDP + Glc2-DAG (R12899, EC 2.4.1.315). Catalysed by processive 1,2-diacylglycerol beta-glucosyltransferase: HM1_2271.

[Other genes on the map]
* HM1_2540: cell envelope-related transcriptional attenuator, putative [K01005; EC 2.7.8.-]
